Pathway: Ribosome - Xenopus tropicalis (tropical clawed frog)
KEGG pathway xtr03010
Organism: Xenopus tropicalis (tropical clawed frog) (Eukaryotes > Animals > Amphibians > Anura)
Derived from the reference map by orthology, which does not show that the pathway is active here.
Class: Genetic Information Processing > Translation

Genes:
- 116412539: 18S ribosomal RNA [K01979]
- 116412559: 28S ribosomal RNA [K01982]
- 116412563: 5.8S ribosomal RNA [K01986]
- 116412567: 5.8S ribosomal RNA [K01986]
- mrpl1 (548880): large subunit ribosomal protein L1 [K02863]
- mrpl10 (100496025): large subunit ribosomal protein L10 [K02864]
- rpl10a (100144995): large subunit ribosomal protein L10Ae [K02865]
- rpl10 (448389): large subunit ribosomal protein L10e [K02866]
- mrpl11 (549539): large subunit ribosomal protein L11 [K02867]
- rpl11 (549394): large subunit ribosomal protein L11e [K02868]
- rpl12 (493246): large subunit ribosomal protein L12e [K02870]
- mrpl13 (549550): large subunit ribosomal protein L13 [K02871]
- rpl13a (549240): large subunit ribosomal protein L13Ae [K02872]
- rpl13 (394716): large subunit ribosomal protein L13e [K02873]
- mrpl14 (100124892): large subunit ribosomal protein L14 [K02874]
- rpl14 (549288): large subunit ribosomal protein L14e [K02875]
- mrpl15 (100145126): large subunit ribosomal protein L15 [K02876]
- rpl15 (496969): large subunit ribosomal protein L15e [K02877]
- mrpl16 (549812): large subunit ribosomal protein L16 [K02878]
- mrpl17 (447962): large subunit ribosomal protein L17 [K02879]
- rpl17 (448653): large subunit ribosomal protein L17e [K02880]
- mrpl18 (394906): large subunit ribosomal protein L18 [K02881]
- rpl18a (549444): large subunit ribosomal protein L18Ae [K02882]
- rpl18 (496439): large subunit ribosomal protein L18e [K02883]
- mrpl19 (100496116): large subunit ribosomal protein L19 [K02884]
- rpl19 (448704): large subunit ribosomal protein L19e [K02885]
- mrpl2 (100125021): large subunit ribosomal protein L2 [K02886]
- mrpl20 (100038303): large subunit ribosomal protein L20 [K02887]
- mrpl21 (549564): large subunit ribosomal protein L21 [K02888]
- rpl21 (448539): large subunit ribosomal protein L21e [K02889]
- mrpl22 (780376): large subunit ribosomal protein L22 [K02890]
- rpl22l1 (496910): large subunit ribosomal protein L22e [K02891]
- rpl22 (549409): large subunit ribosomal protein L22e [K02891]
- mrpl23 (496986): large subunit ribosomal protein L23 [K02892]
- rpl23a (448689): large subunit ribosomal protein L23Ae [K02893]
- rpl23 (496667): large subunit ribosomal protein L23e [K02894]
- mrpl24 (448700): large subunit ribosomal protein L24 [K02895]
- rsl24d1 (100145176): large subunit ribosomal protein L24e [K02896]
- rpl24 (549795): large subunit ribosomal protein L24e [K02896]
- rpl26l1 (448683): large subunit ribosomal protein L26e [K02898]
- mrpl27 (549384): large subunit ribosomal protein L27 [K02899]
- rpl27a (100170552): large subunit ribosomal protein L27Ae [K02900]
- rpl27 (548934): large subunit ribosomal protein L27e [K02901]
- mrpl28 (549205): large subunit ribosomal protein L28 [K02902]
- rpl28 (549468): large subunit ribosomal protein L28e [K02903]
- rpl29 (100135409): large subunit ribosomal protein L29e [K02905]
- mrpl3 (549348): large subunit ribosomal protein L3 [K02906]
- mrpl30 (548902): large subunit ribosomal protein L30 [K02907]
- rpl30 (448690): large subunit ribosomal protein L30e [K02908]
- rpl31 (448698): large subunit ribosomal protein L31e [K02910]
- mrpl32 (549991): large subunit ribosomal protein L32 [K02911]
- rpl32 (496894): large subunit ribosomal protein L32e [K02912]
- mrpl33 (100379731): large subunit ribosomal protein L33 [K02913]
- mrpl34 (100488337): large subunit ribosomal protein L34 [K02914]
- rpl34 (101733401): large subunit ribosomal protein L34e [K02915]
- mrpl35 (549865): large subunit ribosomal protein L35 [K02916]
- rpl35a (448717): large subunit ribosomal protein L35Ae [K02917]
- rpl35 (394512): large subunit ribosomal protein L35e [K02918]
- rpl36 (448678): large subunit ribosomal protein L36e [K02920]
- rpl37a (448720): large subunit ribosomal protein L37Ae [K02921]
- rpl37 (100135133): large subunit ribosomal protein L37e [K02922]
- rpl38 (448672): large subunit ribosomal protein L38e [K02923]
- rpl39 (100135132): large subunit ribosomal protein L39e [K02924]
- rpl3 (100145083): large subunit ribosomal protein L3e [K02925]
- rpl3l (595000): large subunit ribosomal protein L3e [K02925]
- mrpl4 (549976): large subunit ribosomal protein L4 [K02926]
- uba52 (448705): ubiquitin-60S ribosomal protein L40 [K02927]
- rpl36a (448673): large subunit ribosomal protein L44e [K02929]
- rpl4 (100327250): large subunit ribosomal protein L4e [K02930]
- rpl5 (394476): 60S ribosomal protein L5 [K02932]
- rpl6 (100216047): large subunit ribosomal protein L6e [K02934]
- mrpl12 (448724): large subunit ribosomal protein L7/L12 [K02935]
- rpl7a (447981): large subunit ribosomal protein L7Ae [K02936]
- rpl7 (448528): large subunit ribosomal protein L7e [K02937]
- rpl8 (394521): large subunit ribosomal protein L8e [K02938]
- mrpl9 (116406867): large subunit ribosomal protein L9 [K02939]
- rpl9 (100379906): large subunit ribosomal protein L9e [K02940]
- rplp0 (394664): large subunit ribosomal protein LP0 [K02941]
- rplp1 (549958): large subunit ribosomal protein LP1 [K02942]
- rplp2l (100135138): large subunit ribosomal protein LP2 [K02943]
- rplp2 (549399): large subunit ribosomal protein LP2 [K02943]
- mrps10 (549745): small subunit ribosomal protein S10 [K02946]
- rps10 (549472): small subunit ribosomal protein S10e [K02947]
- mrps11 (100216303): small subunit ribosomal protein S11 [K02948]
- rps11 (448693): small subunit ribosomal protein S11e [K02949]
- mrps12 (733781): small subunit ribosomal protein S12 [K02950]
- rps12 (493270): small subunit ribosomal protein S12e [K02951]
- rps13 (549356): small subunit ribosomal protein S13e [K02953]
- mrps14 (100485757): small subunit ribosomal protein S14 [K02954]
- rps14 (549476): small subunit ribosomal protein S14e [K02955]
- mrps15 (549820): small subunit ribosomal protein S15 [K02956]
- rps15a (100125111): small subunit ribosomal protein S15Ae [K02957]
- rps15 (496609): small subunit ribosomal protein S15e [K02958]
- mrps16 (549101): small subunit ribosomal protein S16 [K02959]
- rps16 (496563): small subunit ribosomal protein S16e [K02960]
- mrps17 (549809): small subunit ribosomal protein S17 [K02961]
- rps17 (100145026): small subunit ribosomal protein S17e [K02962]
- mrps18a (116410925): small subunit ribosomal protein S18 [K02963]
- mrps18c (549846): small subunit ribosomal protein S18 [K02963]
- rps18 (549112): small subunit ribosomal protein S18e [K02964]
- rps19 (100379722): small subunit ribosomal protein S19e [K02966]
- mrps2l (116411507): small subunit ribosomal protein S2 [K02967]
- mrps2 (549519): small subunit ribosomal protein S2 [K02967]
- rbm6 (448685): small subunit ribosomal protein S20e [K02969]
- mrps21 (549094): small subunit ribosomal protein S21 [K02970]
- rps21 (448708): small subunit ribosomal protein S21e [K02971]
- rps23 (497003): small subunit ribosomal protein S23e [K02973]
- rps24 (549379): small subunit ribosomal protein S24e [K02974]
- rps26 (448703): small subunit ribosomal protein S26e [K02976]
- rps27a (548926): ubiquitin-40S ribosomal protein S27a [K02977]
- rps27l (100127556): small subunit ribosomal protein S27e [K02978]
- rps27 (100329132): small subunit ribosomal protein S27e [K02978]
- rps28 (549704): small subunit ribosomal protein S28e [K02979]
- rps29 (549520): small subunit ribosomal protein S29e [K02980]
- rps2 (493255): small subunit ribosomal protein S2e [K02981]
- fau (448719): small subunit ribosomal protein S30e [K02983]
- rps3a (493437): small subunit ribosomal protein S3Ae [K02984]
- rps3 (394724): small subunit ribosomal protein S3e [K02985]
- rps4x (394507): small subunit ribosomal protein S4e [K02987]
- mrps5 (100494239): small subunit ribosomal protein S5 [K02988]
- rps5 (549746): small subunit ribosomal protein S5e [K02989]
- mrps6 (100038272): small subunit ribosomal protein S6 [K02990]
- rps6 (394757): 40S ribosomal protein S6 [K02991]
- mrps7 (100135237): small subunit ribosomal protein S7 [K02992]
- rps7 (100135141): small subunit ribosomal protein S7e [K02993]
- rps8 (549320): small subunit ribosomal protein S8e [K02995]
- mrps9 (100497348): small subunit ribosomal protein S9 [K02996]
- rps9 (448529): small subunit ribosomal protein S9e [K02997]
- rpsa (394665): small subunit ribosomal protein SAe [K02998]
- rack1 (448353): guanine nucleotide-binding protein subunit beta-2-like 1 protein [K14753]
- mrpl58 (100170604): peptidyl-tRNA hydrolase ICT1, mitochondrial [K15033; EC 3.1.1.29]
- mrps18b (100489063): small subunit ribosomal protein S18b, mitochondrial [K16174]
- aurkaip1 (549720): aurora kinase A-interacting protein [K16830]
- mrps22 (100485976): small subunit ribosomal protein S22 [K17401]
- mrps23 (100380047): small subunit ribosomal protein S23 [K17402]
- mrps24 (549280): small subunit ribosomal protein S24 [K17403]
- mrps25 (100494871): small subunit ribosomal protein S25 [K17404]
- mrps26 (100124861): small subunit ribosomal protein S26 [K17405]
- mrps27 (100488888): small subunit ribosomal protein S27 [K17406]
- mrps28 (100124857): small subunit ribosomal protein S28 [K17407]
- dap3 (548756): 28S ribosomal protein S29, mitochondrial [K17408]
- mrps30 (549827): small subunit ribosomal protein S30 [K17409]
- mrps31 (779479): small subunit ribosomal protein S31 [K17410]
- mrps33 (100379725): small subunit ribosomal protein S33 [K17411]
- mrps34 (448272): small subunit ribosomal protein S34 [K17412]
- mrps35 (548768): small subunit ribosomal protein S35 [K17413]
- kgd4 (548723): small subunit ribosomal protein S36 [K17414]
- mrpl37 (100498340): large subunit ribosomal protein L37 [K17418]
- mrpl38 (549900): large subunit ribosomal protein L38 [K17419]
- mrpl39 (496829): large subunit ribosomal protein L39 [K17420]
- mrpl41 (549033): large subunit ribosomal protein L41 [K17422]
- mrpl42 (779854): large subunit ribosomal protein L42 [K17423]
- mrpl43 (549481): large subunit ribosomal protein L43 [K17424]
- mrpl44 (496841): large subunit ribosomal protein L44 [K17425; EC 3.1.26.-]
- mrpl46 (100125128): large subunit ribosomal protein L46 [K17427]
- mrpl47 (100494080): large subunit ribosomal protein L47 [K17428]
- mrpl48 (100379781): large subunit ribosomal protein L48 [K17429]
- mrpl49 (100486190): large subunit ribosomal protein L49 [K17430]
- mrpl51 (549839): large subunit ribosomal protein L51 [K17432]
- mrpl52 (100124974): large subunit ribosomal protein L52 [K17433]
- mrpl53 (448697): large subunit ribosomal protein L53 [K17434]
- mrpl54 (100494879): large subunit ribosomal protein L54 [K17435]
- mrpl55 (100488793): large subunit ribosomal protein L55 [K17436]
- ptcd3 (548397): pentatricopeptide repeat-containing protein 3, mitochondrial precursor [K17659]
